RNA processing > pre-mRNA splicing > U2-type-intron-specific major spliceosome > U1 small nuclear ribonucleoprotein particle (snRNP) > accessory protein activities
Setaria italica, MapMan bin assignment (PLAZA 5.0)

Identifier: 16.2.1.1.5
Parent bin: RNA processing > pre-mRNA splicing > U2-type-intron-specific major spliceosome > U1 small nuclear ribonucleoprotein particle (snRNP)
Child terms with annotated genes: RNA processing > pre-mRNA splicing > U2-type-intron-specific major spliceosome > U1 small nuclear ribonucleoprotein particle (snRNP) > accessory protein activities > pre-mRNA splicing factor (RBM25) (1); RNA processing > pre-mRNA splicing > U2-type-intron-specific major spliceosome > U1 small nuclear ribonucleoprotein particle (snRNP) > accessory protein activities > pre-mRNA-processing protein (LUC7) (3); RNA processing > pre-mRNA splicing > U2-type-intron-specific major spliceosome > U1 small nuclear ribonucleoprotein particle (snRNP) > accessory protein activities > pre-mRNA-processing protein (PRP39) (2); RNA processing > pre-mRNA splicing > U2-type-intron-specific major spliceosome > U1 small nuclear ribonucleoprotein particle (snRNP) > accessory protein activities > pre-mRNA-processing protein (PRP40A/B) (1); RNA processing > pre-mRNA splicing > U2-type-intron-specific major spliceosome > U1 small nuclear ribonucleoprotein particle (snRNP) > accessory protein activities > pre-mRNA-processing protein (PRP40C) (1)

RNA processing > pre-mRNA splicing > U2-type-intron-specific major spliceosome > U1 small nuclear ribonucleoprotein particle (snRNP) > accessory protein activities > pre-mRNA splicing factor (RBM25) (1):
Seita.6G145200

RNA processing > pre-mRNA splicing > U2-type-intron-specific major spliceosome > U1 small nuclear ribonucleoprotein particle (snRNP) > accessory protein activities > pre-mRNA-processing protein (LUC7) (3):
Seita.1G225500, Seita.2G125000, Seita.9G016500

RNA processing > pre-mRNA splicing > U2-type-intron-specific major spliceosome > U1 small nuclear ribonucleoprotein particle (snRNP) > accessory protein activities > pre-mRNA-processing protein (PRP39) (2):
- Seita.6G129000
- Seita.9G495800

RNA processing > pre-mRNA splicing > U2-type-intron-specific major spliceosome > U1 small nuclear ribonucleoprotein particle (snRNP) > accessory protein activities > pre-mRNA-processing protein (PRP40A/B) (1):
Seita.2G179200

RNA processing > pre-mRNA splicing > U2-type-intron-specific major spliceosome > U1 small nuclear ribonucleoprotein particle (snRNP) > accessory protein activities > pre-mRNA-processing protein (PRP40C) (1):
Seita.9G215900
